Bradi3g06070 targets
Brachypodium distachyon, PlantRegMap

Method: promoter scan with the factor's binding motif, no further support

Genes with the motif in their promoter (584):
Bradi1g00350 Bradi1g00460 Bradi1g00517 Bradi1g01300 Bradi1g02000 Bradi1g02920 Bradi1g03120 Bradi1g03207 Bradi1g03320 Bradi1g03392 Bradi1g03850 Bradi1g04232 Bradi1g05070 Bradi1g05230 Bradi1g06840 Bradi1g07027 Bradi1g07070 Bradi1g07110 Bradi1g07170 Bradi1g08020 Bradi1g08875 Bradi1g09150 Bradi1g09583 Bradi1g09800 Bradi1g10660
Bradi1g11465 Bradi1g12316 Bradi1g12490 Bradi1g13127 Bradi1g14181 Bradi1g14575 Bradi1g15110 Bradi1g16206 Bradi1g17270 Bradi1g17740 Bradi1g18740 Bradi1g19165 Bradi1g19627 Bradi1g19820 Bradi1g20350 Bradi1g20630 Bradi1g21971 Bradi1g22210 Bradi1g22770 Bradi1g23000 Bradi1g23060 Bradi1g23226 Bradi1g23910 Bradi1g24775 Bradi1g25270
Bradi1g25480 Bradi1g25530 Bradi1g26870 Bradi1g27300 Bradi1g29611 Bradi1g30220 Bradi1g30222 Bradi1g30270 Bradi1g30273 Bradi1g32530 Bradi1g33330 Bradi1g34150 Bradi1g35080 Bradi1g35896 Bradi1g36430 Bradi1g36480 Bradi1g36900 Bradi1g37100 Bradi1g37242 Bradi1g37250 Bradi1g37280 Bradi1g37679 Bradi1g39040 Bradi1g39046 Bradi1g39130
Bradi1g41150 Bradi1g41326 Bradi1g41745 Bradi1g41970 Bradi1g41975 Bradi1g42315 Bradi1g42830 Bradi1g43365 Bradi1g43423 Bradi1g43637 Bradi1g43876 Bradi1g43955 Bradi1g44550 Bradi1g44611 Bradi1g44985 Bradi1g45311 Bradi1g45580 Bradi1g45755 Bradi1g46030 Bradi1g46690 Bradi1g46740 Bradi1g47040 Bradi1g47190 Bradi1g47200 Bradi1g47290
Bradi1g47810 Bradi1g48440 Bradi1g49070 Bradi1g49190 Bradi1g49290 Bradi1g49360 Bradi1g50380 Bradi1g50530 Bradi1g50580 Bradi1g51990 Bradi1g52420 Bradi1g52625 Bradi1g52660 Bradi1g53085 Bradi1g54280 Bradi1g54507 Bradi1g55030 Bradi1g55520 Bradi1g56746 Bradi1g57820 Bradi1g57851 Bradi1g58057 Bradi1g58080 Bradi1g58572 Bradi1g58743
Bradi1g58870 Bradi1g58976 Bradi1g59010 Bradi1g59410 Bradi1g60150 Bradi1g60450 Bradi1g60570 Bradi1g60580 Bradi1g60587 Bradi1g60852 Bradi1g60970 Bradi1g61390 Bradi1g61764 Bradi1g61950 Bradi1g62059 Bradi1g62440 Bradi1g62990 Bradi1g63006 Bradi1g63250 Bradi1g63340 Bradi1g64220 Bradi1g64310 Bradi1g65501 Bradi1g65580 Bradi1g65650
Bradi1g66870 Bradi1g67170 Bradi1g67180 Bradi1g67205 Bradi1g67711 Bradi1g68020 Bradi1g68250 Bradi1g69490 Bradi1g69500 Bradi1g69660 Bradi1g70850 Bradi1g71880 Bradi1g71925 Bradi1g71948 Bradi1g72080 Bradi1g73237 Bradi1g73744 Bradi1g74080 Bradi1g74470 Bradi1g74730 Bradi1g75020 Bradi1g75597 Bradi1g75970 Bradi1g76294 Bradi1g77460
Bradi1g77806 Bradi1g77865 Bradi1g78230 Bradi2g01120 Bradi2g01730 Bradi2g01752 Bradi2g02150 Bradi2g02340 Bradi2g02440 Bradi2g02950 Bradi2g03265 Bradi2g03740 Bradi2g03853 Bradi2g03930 Bradi2g04252 Bradi2g04297 Bradi2g04303 Bradi2g04729 Bradi2g05190 Bradi2g05222 Bradi2g05500 Bradi2g08093 Bradi2g08100 Bradi2g08310 Bradi2g09407
Bradi2g09441 Bradi2g09900 Bradi2g09920 Bradi2g10435 Bradi2g10857 Bradi2g11855 Bradi2g11860 Bradi2g11960 Bradi2g12326 Bradi2g12440 Bradi2g12590 Bradi2g12727 Bradi2g13690 Bradi2g14460 Bradi2g16150 Bradi2g17192 Bradi2g18740 Bradi2g18800 Bradi2g19290 Bradi2g20590 Bradi2g20767 Bradi2g21850 Bradi2g22020 Bradi2g22300 Bradi2g22430
Bradi2g22640 Bradi2g22810 Bradi2g23004 Bradi2g23126 Bradi2g24167 Bradi2g24430 Bradi2g24440 Bradi2g25120 Bradi2g25170 Bradi2g25280 Bradi2g25507 Bradi2g25666 Bradi2g25685 Bradi2g26115 Bradi2g27121 Bradi2g28087 Bradi2g30376 Bradi2g30552 Bradi2g31120 Bradi2g32310 Bradi2g33167 Bradi2g34680 Bradi2g34730 Bradi2g34960 Bradi2g35950
Bradi2g36780 Bradi2g36960 Bradi2g37150 Bradi2g37680 Bradi2g38114 Bradi2g38300 Bradi2g38400 Bradi2g38547 Bradi2g39440 Bradi2g40500 Bradi2g40550 Bradi2g41633 Bradi2g41640 Bradi2g42500 Bradi2g42902 Bradi2g43470 Bradi2g45700 Bradi2g46420 Bradi2g46580 Bradi2g47403 Bradi2g49800 Bradi2g49930 Bradi2g49965 Bradi2g50125 Bradi2g50870
Bradi2g50940 Bradi2g52620 Bradi2g52660 Bradi2g54840 Bradi2g55000 Bradi2g55630 Bradi2g56030 Bradi2g56115 Bradi2g56430 Bradi2g56480 Bradi2g56557 Bradi2g56640 Bradi2g57120 Bradi2g57297 Bradi2g57967 Bradi2g58160 Bradi2g58430 Bradi2g58565 Bradi2g58570 Bradi2g60210 Bradi2g61468 Bradi2g61600 Bradi2g61607 Bradi2g61640 Bradi2g61850
Bradi2g61870 Bradi2g62315 Bradi2g62341 Bradi3g00372 Bradi3g01290 Bradi3g01830 Bradi3g02397 Bradi3g02730 Bradi3g04176 Bradi3g04256 Bradi3g04342 Bradi3g04375 Bradi3g04620 Bradi3g05253 Bradi3g05286 Bradi3g05935 Bradi3g06300 Bradi3g07060 Bradi3g08020 Bradi3g08544 Bradi3g08647 Bradi3g10860 Bradi3g12030 Bradi3g12560 Bradi3g13487
Bradi3g13550 Bradi3g13920 Bradi3g13980 Bradi3g14780 Bradi3g15575 Bradi3g15596 Bradi3g15956 Bradi3g15962 Bradi3g16005 Bradi3g16132 Bradi3g16690 Bradi3g17252 Bradi3g17750 Bradi3g17920 Bradi3g18830 Bradi3g18840 Bradi3g19044 Bradi3g19247 Bradi3g19745 Bradi3g20103 Bradi3g20160 Bradi3g20860 Bradi3g21077 Bradi3g21127 Bradi3g21640
Bradi3g22620 Bradi3g23055 Bradi3g24680 Bradi3g25586 Bradi3g26938 Bradi3g27933 Bradi3g29055 Bradi3g30060 Bradi3g30152 Bradi3g30277 Bradi3g30647 Bradi3g30721 Bradi3g31510 Bradi3g32410 Bradi3g32793 Bradi3g33680 Bradi3g33751 Bradi3g33810 Bradi3g34050 Bradi3g34120 Bradi3g34260 Bradi3g34485 Bradi3g34490 Bradi3g35100 Bradi3g35390
Bradi3g37000 Bradi3g37020 Bradi3g38020 Bradi3g38132 Bradi3g38176 Bradi3g38845 Bradi3g39073 Bradi3g39230 Bradi3g39310 Bradi3g40096 Bradi3g40320 Bradi3g40998 Bradi3g41377 Bradi3g41821 Bradi3g41825 Bradi3g41930 Bradi3g42891 Bradi3g42910 Bradi3g43440 Bradi3g44373 Bradi3g44385 Bradi3g44391 Bradi3g44930 Bradi3g45040 Bradi3g45420
Bradi3g45450 Bradi3g45820 Bradi3g45993 Bradi3g46450 Bradi3g46830 Bradi3g46922 Bradi3g48042 Bradi3g48097 Bradi3g48110 Bradi3g49890 Bradi3g50960 Bradi3g51240 Bradi3g51409 Bradi3g51963 Bradi3g52090 Bradi3g53280 Bradi3g54233 Bradi3g54247 Bradi3g54380 Bradi3g54597 Bradi3g55040 Bradi3g55360 Bradi3g55850 Bradi3g56140 Bradi3g56150
Bradi3g56490 Bradi3g56522 Bradi3g57290 Bradi3g57350 Bradi3g57420 Bradi3g57567 Bradi3g58880 Bradi3g59600 Bradi3g60240 Bradi3g60592 Bradi3g60756 Bradi3g60900 Bradi4g00206 Bradi4g00360 Bradi4g00600 Bradi4g00880 Bradi4g01717 Bradi4g01820 Bradi4g01940 Bradi4g02450 Bradi4g02480 Bradi4g02535 Bradi4g02670 Bradi4g03121 Bradi4g03420
Bradi4g04662 Bradi4g04820 Bradi4g06215 Bradi4g06280 Bradi4g06530 Bradi4g06611 Bradi4g07380 Bradi4g07510 Bradi4g08090 Bradi4g08870 Bradi4g09202 Bradi4g09680 Bradi4g09973 Bradi4g10068 Bradi4g10137 Bradi4g10570 Bradi4g11224 Bradi4g11232 Bradi4g11465 Bradi4g11523 Bradi4g12820 Bradi4g14697 Bradi4g15720 Bradi4g17912 Bradi4g18187
Bradi4g18833 Bradi4g19140 Bradi4g20731 Bradi4g21836 Bradi4g22801 Bradi4g23127 Bradi4g23430 Bradi4g24529 Bradi4g24880 Bradi4g25153 Bradi4g25447 Bradi4g26007 Bradi4g26062 Bradi4g26255 Bradi4g26505 Bradi4g26716 Bradi4g27050 Bradi4g28650 Bradi4g29021 Bradi4g29540 Bradi4g29560 Bradi4g30437 Bradi4g31440 Bradi4g32110 Bradi4g32698
Bradi4g32901 Bradi4g34030 Bradi4g34075 Bradi4g34230 Bradi4g34620 Bradi4g34790 Bradi4g35280 Bradi4g36023 Bradi4g37140 Bradi4g37263 Bradi4g37597 Bradi4g38115 Bradi4g38227 Bradi4g38387 Bradi4g39020 Bradi4g39300 Bradi4g39423 Bradi4g40178 Bradi4g40450 Bradi4g41100 Bradi4g42280 Bradi4g42481 Bradi4g42810 Bradi4g43161 Bradi4g43322
Bradi4g43460 Bradi4g43490 Bradi4g43717 Bradi4g44844 Bradi5g01005 Bradi5g01173 Bradi5g01220 Bradi5g03400 Bradi5g03470 Bradi5g03950 Bradi5g04650 Bradi5g05100 Bradi5g06277 Bradi5g06357 Bradi5g06636 Bradi5g06640 Bradi5g07300 Bradi5g07310 Bradi5g08830 Bradi5g08920 Bradi5g09247 Bradi5g09623 Bradi5g09737 Bradi5g10666 Bradi5g10876
Bradi5g11135 Bradi5g11840 Bradi5g12250 Bradi5g12520 Bradi5g13737 Bradi5g13953 Bradi5g14523 Bradi5g14530 Bradi5g15914 Bradi5g16232 Bradi5g16425 Bradi5g16751 Bradi5g17023 Bradi5g17390 Bradi5g17540 Bradi5g19910 Bradi5g20520 Bradi5g20810 Bradi5g21440 Bradi5g21550 Bradi5g22007 Bradi5g22183 Bradi5g22343 Bradi5g22630 Bradi5g23680
Bradi5g24436 Bradi5g25284 Bradi5g25403 Bradi5g25480 Bradi5g26410 Bradi5g26776 Bradi5g26958 Bradi5g27140 Bradi5g27630
